Organism: Stygiolobus caldivivus. Proteins placed by automatic annotation (unreviewed entries).

Sub-pathway: NAD(+) from deamido-NAD(+) (ammonia route)
Step 1 of 1: NAD(+) synthase (EC 6.3.1.5). Genes: nadE (KN1_05750, A0A8D5U557)
  deamido-NAD(+) + NH4(+) + ATP = AMP + diphosphate + NAD(+) + H(+) [RHEA:21188]

Sub-pathway: NAD(+) from nicotinamide D-ribonucleotide
Step 1 of 1: nicotinamide-nucleotide adenylyltransferase (EC 2.7.7.1). Genes: KN1_17560 (A0A8D5U6Z1), KN1_18640 (A0A8D5U7U0)
  beta-nicotinamide D-ribonucleotide + ATP + H(+) = diphosphate + NAD(+) [RHEA:21360]

Sub-pathway: nicotinate D-ribonucleotide from nicotinate
Step 1 of 1: nicotinate phosphoribosyltransferase (EC 6.3.4.21). Genes: KN1_20930 (A0A8D5U743)
  5-phospho-alpha-D-ribose 1-diphosphate + nicotinate + ATP + H2O = nicotinate beta-D-ribonucleotide + ADP + phosphate + diphosphate [RHEA:36163]

Sub-pathway: quinolinate from iminoaspartate
Step 1 of 1: quinolinate synthase (EC 2.5.1.72). Genes: nadA (KN1_05610, A0A8D5U5H1)
  iminosuccinate + dihydroxyacetone phosphate = quinolinate + phosphate + 2 H2O + H(+) [RHEA:25888]

Sub-pathway: nicotinate D-ribonucleotide from quinolinate
Step 1 of 1: nicotinate-nucleotide diphosphorylase (carboxylating) (EC 2.4.2.19). Genes: KN1_17640 (A0A8D5U759)
  nicotinate beta-D-ribonucleotide + CO2 + diphosphate = quinolinate + 5-phospho-alpha-D-ribose 1-diphosphate + 2 H(+) [RHEA:12733]

Not placed at a step:
Other members. Genes: KN1_17620 (A0A8D5U6D8)

Pathway: NAD(+) biosynthesis (cofactor biosynthesis) in Stygiolobus caldivivus.
